Path2Models BMID000000142240: Pentose phosphate pathway
Organism: Ajellomyces capsulata (strain NAm1 / WU24)
21 reactions and 21 genes.
The model assigns no subsystems; reactions are grouped by the KEGG pathway of their KEGG reaction, so a group may be only a fragment of its pathway. Arrows are two-way because the pipeline did not curate directions.

- D-fructofuranose 1,6-bisphosphate(4-) <-> D-glyceraldehyde 3-phosphate + glycerone phosphate in the intracellular. D-fructose-1,6-bisphosphate D-glyceraldehyde-3-phosphate-lyase (glycerone-phosphate-forming) (EC 4.1.2.13), encoded by HCAG_00010. KEGG R01068, R01070.
- D-glyceraldehyde 3-phosphate + acetaldehyde <-> 2-deoxy-D-ribofuranose 5-phosphate(2-) in the intracellular. 2-deoxy-D-ribose-5-phosphate acetaldehyde-lyase (D-glyceraldehyde-3-phosphate-forming) (EC 4.1.2.4), encoded by HCAG_01222. KEGG R01066.
- H(+) + 2-deoxy-D-ribofuranose 5-phosphate(2-) + ADP <-> ATP + Deoxyribose in the intracellular. R02750 (EC 2.7.1.15), encoded by HCAG_00420. KEGG R02750.
- sedoheptulose 7-phosphate(2-) + D-glyceraldehyde 3-phosphate <-> D-xylulose 5-phosphate(2-) + D-ribose 5-phosphate in the intracellular. Sedoheptulose-7-phosphate:D-glyceraldehyde-3-phosphate glycolaldehyde transferase (EC 2.2.1.1), encoded by HCAG_05000. KEGG R01641.
- H(+) + AMP + 5-phosphoribosyl diphosphate <-> ATP + D-ribose 5-phosphate in the intracellular. ATP:D-ribose-5-phosphate diphosphotransferase (EC 2.7.6.1), encoded by HCAG_01667 or HCAG_03976 or HCAG_06816. KEGG R01049.
- H(+) + ADP + D-ribose 5-phosphate <-> ATP + beta-D-ribose in the intracellular. ATP:D-ribose 5-phosphotransferase (EC 2.7.1.15), encoded by HCAG_00420. KEGG R01051.
- D-ribulose 5-phosphate(2-) <-> D-ribose 5-phosphate in the intracellular. D-ribose-5-phosphate aldose-ketose-isomerase (EC 5.3.1.20, 5.3.1.6), encoded by HCAG_04939. KEGG R01056.
- alpha-D-ribose 1-phosphate(2-) <-> D-ribose 5-phosphate in the intracellular. D-Ribose 1,5-phosphomutase (EC 5.4.2.2, 5.4.2.7), encoded by HCAG_08808 or HCAG_08824. KEGG R01057.
- D-xylulose 5-phosphate(2-) <-> D-ribulose 5-phosphate(2-) in the intracellular. D-Ribulose-5-phosphate 3-epimerase (EC 5.1.3.1), encoded by HCAG_08275. KEGG R01529.
- CO(2) + D-ribulose 5-phosphate(2-) + NADPH <-> 6-phosphonatooxy-D-gluconate + NADP(+) in the intracellular. 6-phospho-D-gluconate:NADP+ 2-oxidoreductase (decarboxylating) (EC 1.1.1.-, 1.1.1.44), encoded by HCAG_05884. KEGG R01528.
- H2O + 6-O-phosphono-D-glucono-1,5-lactone <-> H(+) + 6-phosphonatooxy-D-gluconate in the intracellular. 6-Phospho-D-glucono-1,5-lactone lactonohydrolase (EC 3.1.1.31), encoded by HCAG_04762. KEGG R02035.
- H(+) + 6-phosphonatooxy-D-gluconate + ADP <-> ATP + D-gluconate in the intracellular. ATP:D-Gluconate 6-phosphotransferase (EC 2.7.1.12), encoded by HCAG_01490. KEGG R01737.
- H2O + D-glucono-1,5-lactone <-> H(+) + D-gluconate in the intracellular. D-Glucono-1,5-lactone lactonohydrolase (EC 3.1.1.17), encoded by HCAG_03025. KEGG R01519.
- H(+) + 6-O-phosphono-D-glucono-1,5-lactone + NADPH <-> NADP(+) + beta-D-glucose 6-phosphate(2-) in the intracellular. D-glucose-6-phosphate:NADP+ 1-oxidoreductase (EC 1.1.1.49), encoded by HCAG_04329. KEGG R00835, R02736.
- alpha-D-glucose 6-phosphate(2-) <-> beta-D-glucose 6-phosphate(2-) in the intracellular. alpha-D-Glucose 6-phosphate ketol-isomerase (EC 5.1.3.15, 5.3.1.9), encoded by HCAG_08202 or HCAG_06192. KEGG R02739.
- D-xylulose 5-phosphate(2-) + D-erythrose 4-phosphate(2-) <-> D-glyceraldehyde 3-phosphate + beta-D-fructofuranose 6-phosphate(2-) in the intracellular. D-Fructose 6-phosphate:D-glyceraldehyde-3-phosphate glycolaldehyde transferase (EC 2.2.1.1), encoded by HCAG_05000. KEGG R01067, R01830.
- D-erythrose 4-phosphate(2-) + beta-D-fructofuranose 6-phosphate(2-) <-> sedoheptulose 7-phosphate(2-) + D-glyceraldehyde 3-phosphate in the intracellular. sedoheptulose-7-phosphate:D-glyceraldehyde-3-phosphate glyceronetransferase (EC 2.2.1.2), encoded by HCAG_00638. KEGG R01827, R08575.
- H(+) + D-fructofuranose 1,6-bisphosphate(4-) + ADP <-> ATP + beta-D-fructofuranose 6-phosphate(2-) in the intracellular. ATP:D-fructose-6-phosphate 1-phosphotransferase (EC 2.7.1.11), encoded by HCAG_07552 or HCAG_03322. KEGG R00756, R04779.
- H2O + D-fructofuranose 1,6-bisphosphate(4-) <-> beta-D-fructofuranose 6-phosphate(2-) + phosphate in the intracellular. D-Fructose-1,6-bisphosphate 1-phosphohydrolase (EC 3.1.3.11), encoded by HCAG_03322 or HCAG_07552. KEGG R00762, R04780.
- beta-D-fructofuranose 6-phosphate(2-) <-> alpha-D-glucose 6-phosphate(2-) in the intracellular. alpha-D-Glucose 6-phosphate ketol-isomerase (EC 5.3.1.9), encoded by HCAG_08202. KEGG R02740.
- H(+) + AMP + D-fructofuranose 1,6-bisphosphate(4-) <-> ADP + beta-D-fructofuranose 6-phosphate(2-) in the intracellular. ADP:D-fructose-6-phosphate 1-phosphotransferase (EC 2.7.1.146), encoded by HCAG_03322 or HCAG_07552. KEGG R05805, R09084.